Organism: Janibacter hoylei PVAS-1. Proteins placed by automatic annotation (unreviewed entries).

Sub-pathway: L-histidine from 5-phospho-alpha-D-ribose 1-diphosphate
Step 1 of 9: ATP phosphoribosyltransferase (EC 2.4.2.17). Genes: hisG (CWN80_14495, K1DWA4)
  1-(5-phospho-beta-D-ribosyl)-ATP + diphosphate = 5-phospho-alpha-D-ribose 1-diphosphate + ATP [RHEA:18473]
Step 2 of 9: phosphoribosyl-ATP diphosphatase (EC 3.6.1.31). Genes: hisE (CWN80_14490, K1EN05)
  1-(5-phospho-beta-D-ribosyl)-ATP + H2O = 1-(5-phospho-beta-D-ribosyl)-5'-AMP + diphosphate + H(+) [RHEA:22828]
Step 3 of 9: phosphoribosyl-AMP cyclohydrolase (EC 3.5.4.19); phosphoribosyl-ATP diphosphatase (EC 3.6.1.31). Genes: hisI (CWN80_14520, K1DWB3)
  1-(5-phospho-beta-D-ribosyl)-5'-AMP + H2O = 1-(5-phospho-beta-D-ribosyl)-5-[(5-phospho-beta-D-ribosylamino)methylideneamino]imidazole-4-carboxamide [RHEA:20049]
  1-(5-phospho-beta-D-ribosyl)-ATP + H2O = 1-(5-phospho-beta-D-ribosyl)-5'-AMP + diphosphate + H(+) [RHEA:22828]
Step 4 of 9: 1-(5-phosphoribosyl)-5-[(5-phosphoribosylamino)methylideneamino]imidazole-4-carboxamide isomerase (EC 5.3.1.16). Genes: hisA (CWN80_00110, A0A444BAJ0)
  1-(5-phospho-beta-D-ribosyl)-5-[(5-phospho-beta-D-ribosylamino)methylideneamino]imidazole-4-carboxamide = 5-[(5-phospho-1-deoxy-D-ribulos-1-ylimino)methylamino]-1-(5-phospho-beta-D-ribosyl)imidazole-4-carboxamide [RHEA:15469]
Step 5 of 9: imidazole glycerol-phosphate synthase (EC 4.3.2.10). Genes: hisF (CWN80_14510, K1E5H6)
  5-[(5-phospho-1-deoxy-D-ribulos-1-ylimino)methylamino]-1-(5-phospho-beta-D-ribosyl)imidazole-4-carboxamide + L-glutamine = D-erythro-1-(imidazol-4-yl)glycerol 3-phosphate + 5-amino-1-(5-phospho-beta-D-ribosyl)imidazole-4-carboxamide + L-glutamate + H(+) [RHEA:24793]
Step 5 of 9: imidazole glycerol-phosphate synthase (EC 4.3.2.10); glutaminase (EC 3.5.1.2). Genes: hisH (CWN80_00115, A0A444BAE7)
  5-[(5-phospho-1-deoxy-D-ribulos-1-ylimino)methylamino]-1-(5-phospho-beta-D-ribosyl)imidazole-4-carboxamide + L-glutamine = D-erythro-1-(imidazol-4-yl)glycerol 3-phosphate + 5-amino-1-(5-phospho-beta-D-ribosyl)imidazole-4-carboxamide + L-glutamate + H(+) [RHEA:24793]
  L-glutamine + H2O = L-glutamate + NH4(+) [RHEA:15889]
Step 6 of 9: imidazoleglycerol-phosphate dehydratase (EC 4.2.1.19). Genes: hisB (CWN80_00125, A0A444BAE9)
  D-erythro-1-(imidazol-4-yl)glycerol 3-phosphate = 3-(imidazol-4-yl)-2-oxopropyl phosphate + H2O [RHEA:11040]
Step 7 of 9: histidinol-phosphate transaminase (EC 2.6.1.9). Genes: hisC (CWN80_00130, K1E461)
  L-histidinol phosphate + 2-oxoglutarate = 3-(imidazol-4-yl)-2-oxopropyl phosphate + L-glutamate [RHEA:23744]
Step 8 of 9: histidinol-phosphatase (EC 3.1.3.15). Genes: hisN (CWN80_12350, A0A444B0X0)
  L-histidinol phosphate + H2O = L-histidinol + phosphate [RHEA:14465]
Step 9 of 9: histidinol dehydrogenase (EC 1.1.1.23). Genes: hisD (CWN80_00135, K1DZ56)
  L-histidinol + 2 NAD(+) + H2O = L-histidine + 2 NADH + 3 H(+) [RHEA:20641]

Pathway: L-histidine biosynthesis (amino-acid biosynthesis) in Janibacter hoylei PVAS-1.
